Pathway: Phagosome - Rhinolophus hipposideros (lesser horseshoe bat)
KEGG pathway rhii04145
Organism: Rhinolophus hipposideros (lesser horseshoe bat) (Eukaryotes > Animals > Mammals > Chiroptera)
Projected from a reference pathway through KEGG orthologs, so not all of it need apply to this organism.
Only part of this genome's gene assignments is listed here.
Class: Cellular Processes > Transport and catabolism

Phagocytosis is the process of taking in relatively large particles by a cell, and is a central mechanism in the tissue remodeling, inflammation, and defense against infectious agents. A phagosome is formed when the specific receptors on the phagocyte surface recognize ligands on the particle surface. After formation, nascent phagosomes progressively acquire digestive characteristics. This maturation of phagosomes involves regulated interaction with the other membrane organelles, including recycling endosomes, late endosomes and lysosomes. The fusion of phagosomes and lysosomes releases toxic products that kill most bacteria and degrade them into fragments. However, some bacteria have strategies to escape the bactericidal mechanisms associated with phagocytosis and survive within host phagocytes.

Interactions and regulation (reference wiring, genes placed by orthology)
* The complex of EEA1 + RAB5A/RAB5B binds PIK3C3.
* The complex of DYNC1H1/DYNC1I2/DYNC1I1 + RILP binds TUBB3 group (TUBB3, TUBB1, TUBB, TUBB4B, TUBB4A, TUBB6, LOC308500507, LOC308500823).

Genes
* PIK3C3 (308509801): phosphatidylinositol 3-kinase [K00914; EC 2.7.1.137]
* PIK3CA (308489018): phosphatidylinositol-4,5-bisphosphate 3-kinase catalytic subunit alpha/beta/delta [K00922; EC 2.7.1.153]
* PIK3CD (308501275): phosphatidylinositol-4,5-bisphosphate 3-kinase catalytic subunit alpha/beta/delta [K00922; EC 2.7.1.153]
* PIK3CB (308507213): phosphatidylinositol-4,5-bisphosphate 3-kinase catalytic subunit alpha/beta/delta [K00922; EC 2.7.1.153]
* CTSL (308504872): cathepsin L [K01365; EC 3.4.22.15]
* CTSV (308505180): cathepsin L [K01365; EC 3.4.22.15]
* CTSS (308487497): cathepsin S [K01368; EC 3.4.22.27]
* CTSK (308487498): cathepsin K [K01371; EC 3.4.22.38]
* DNM3 (308487314): dynamin 1/3 [K01528; EC 3.6.5.5]
* DNM1 (308504640): dynamin 1/3 [K01528; EC 3.6.5.5]
* ATP6V1H (308506940): V-type H+-transporting ATPase subunit H [K02144]
* ATP6V1B1 (308505580): V-type H+-transporting ATPase subunit B [K02147]
* ATP6V1B2 (308509102): V-type H+-transporting ATPase subunit B [K02147]
* ATP6V1C2 (308506271): V-type H+-transporting ATPase subunit C [K02148]
* ATP6V1C1 (308506608): V-type H+-transporting ATPase subunit C [K02148]
* ATP6V1D (308498199): V-type H+-transporting ATPase subunit D [K02149]
* ATP6V1E1 (308502118): V-type H+-transporting ATPase subunit E [K02150]
* ATP6V1E2 (308505672): V-type H+-transporting ATPase subunit E [K02150]
* ATP6V1G3 (308493255): V-type H+-transporting ATPase subunit G [K02152]
* LOC308494973 (308494973): V-type H+-transporting ATPase subunit G [K02152]
* ATP6V1G2 (308495099): V-type H+-transporting ATPase subunit G [K02152]
* ATP6V1G1 (308504536): V-type H+-transporting ATPase subunit G [K02152]
* LOC308506635 (308506635): V-type H+-transporting ATPase subunit G [K02152]
* ATP6V0E1 (308491772): V-type H+-transporting ATPase subunit e [K02153]
* ATP6V0E2 (308492999): V-type H+-transporting ATPase subunit e [K02153]
* ATP6V0A1 (308488916): V-type H+-transporting ATPase subunit a [K02154]
* ATP6V0A2 (308492369): V-type H+-transporting ATPase subunit a [K02154]
* ATP6V0A4 (308492812): V-type H+-transporting ATPase subunit a [K02154]
* TCIRG1 (308503143): V-type H+-transporting ATPase subunit a [K02154]
* PIK3R1 (308499960): phosphoinositide-3-kinase regulatory subunit alpha/beta/delta [K02649]
* LOC308500685 (308500685): phosphoinositide-3-kinase regulatory subunit alpha/beta/delta [K02649]
* PIK3R2 (308509166): phosphoinositide-3-kinase regulatory subunit alpha/beta/delta [K02649]
* ATP6V0B (308501443): V-type H+-transporting ATPase 21kDa proteolipid subunit [K03661]
* C3 (308508757): complement component 3 [K03990]
* CD14 (308491694): monocyte differentiation antigen CD14 [K04391]
* CFTR (308493089): cystic fibrosis transmembrane conductance regulator [K05031; EC 5.6.1.6]
* TAP1 (308495389): ATP-binding cassette, subfamily B (MDR/TAP), member 2 [K05653; EC 7.4.2.14]
* ITGB1 (308510531): integrin beta 1 [K05719]
* SYK (308504916): spleen tyrosine kinase [K05855; EC 2.7.10.2]
* CD36 (308510144): CD36 antigen [K06259]
* LOC308487471 (308487471): low affinity immunoglobulin gamma Fc receptor III [K06463]
* ITGB2 (308488181): integrin beta 2 [K06464]
* ITGA2 (308499634): integrin alpha 2 [K06481]
* ITGA5 (308502839): integrin alpha 5 [K06484]
* ITGAV (308499246): integrin alpha V [K06487]
* ITGB3 (308488721): integrin beta 3 [K06493]
* CD63 (308502388): CD63 antigen [K06497]
* FCGR1A (308487440): high affinity immunoglobulin gamma Fc receptor I [K06498]
* LAMP2 (308494942): lysosomal-associated membrane protein 1/2 [K06528]
* LAMP1 (308496407): lysosomal-associated membrane protein 1/2 [K06528]
* MSR1 (308496412): macrophage scavenger receptor 1 [K06558]
* MRC2 (308488086): mannose receptor, C type [K06560]
* MRC1 (308498380): mannose receptor, C type [K06560]
* PLA2R1 (308499084): mannose receptor, C type [K06560]
* LOC308508832 (308508832): C-type lectin domain family 4 member L/M [K06563]
* CD209 (308508839): C-type lectin domain family 4 member L/M [K06563]
* ITGB5 (308487036): integrin beta 5 [K06588]
* LOC308490635 (308490635): MHC class I antigen [K06751]
* LOC308492028 (308492028): MHC class I antigen [K06751]
* LOC308493120 (308493120): MHC class I antigen [K06751]
* LOC308493836 (308493836): MHC class I antigen [K06751]
* LOC308495411 (308495411): MHC class I antigen [K06751]
* LOC308495428 (308495428): MHC class I antigen [K06751]
* LOC308495767 (308495767): MHC class I antigen [K06751]
* LOC308495768 (308495768): MHC class I antigen [K06751]
* LOC308495769 (308495769): MHC class I antigen [K06751]
* LOC308495770 (308495770): MHC class I antigen [K06751]
* LOC308495772 (308495772): MHC class I antigen [K06751]
* LOC308495773 (308495773): MHC class I antigen [K06751]
* LOC308495774 (308495774): MHC class I antigen [K06751]
* LOC308495777 (308495777): MHC class I antigen [K06751]
* LOC308496214 (308496214): MHC class I antigen [K06751]
* LOC308496216 (308496216): MHC class I antigen [K06751]
* TUBB3 (308490525): tubulin beta [K07375]
* TUBB1 (308491255): tubulin beta [K07375]
* TUBB (308495763): tubulin beta [K07375]
* LOC308500507 (308500507): tubulin beta [K07375]
* LOC308500823 (308500823): tubulin beta [K07375]
* TUBB4B (308505246): tubulin beta [K07375]
* TUBB4A (308508800): tubulin beta [K07375]
* TUBB6 (308509760): tubulin beta [K07375]
* RAC2 (308502058): Ras-related C3 botulinum toxin substrate 2 [K07860]
* RAB27B (308510086): Ras-related protein Rab-27B [K07886]
* RAB5A (308507805): Ras-related protein Rab-5A [K07887]
* RAB5B (308502608): Ras-related protein Rab-5B [K07888]
* CYBA (308489597): cytochrome b-245, alpha polypeptide [K08009]
* NCF2 (308487912): neutrophil cytosolic factor 2 [K08010]
* PIK3R4 (308507113): phosphoinositide-3-kinase, regulatory subunit 4 [K08333; EC 2.7.11.1]
* BECN2 (308493320): beclin [K08334]
* ATG5 (308496163): autophagy-related protein 5 [K08339]
* GABARAP (308488110): GABA(A) receptor-associated protein [K08341]
* GABARAPL2 (308490535): GABA(A) receptor-associated protein [K08341]
* GABARAPL1 (308502915): GABA(A) receptor-associated protein [K08341]
* LOC308505896 (308505896): GABA(A) receptor-associated protein [K08341]
* ATG4A (308495429): cysteine protease ATG4 [K08342; EC 3.4.22.-]
* ATG4B (308499298): cysteine protease ATG4 [K08342; EC 3.4.22.-]
* ATG4C (308500334): cysteine protease ATG4 [K08342; EC 3.4.22.-]
* ATG4D (308508905): cysteine protease ATG4 [K08342; EC 3.4.22.-]
* ATG3 (308488253): ubiquitin-like-conjugating enzyme ATG3 [K08343]
* STX7 (308491727): syntaxin 7 [K08488]
* STX18 (308501634): syntaxin 18 [K08492]
* SNAP23 (308497759): synaptosomal-associated protein 23 [K08508]
* LOC308487375 (308487375): vesicle-associated membrane protein 7 [K08515]
* VAMP7 (308494302): vesicle-associated membrane protein 7 [K08515]
* OLR1 (308502913): oxidised low-density lipoprotein receptor 1 [K08763]
* SEC61B (308504817): protein transport protein SEC61 subunit beta [K09481]
* LOC308508001 (308508001): pulmonary surfactant-associated protein A [K10067]
* SFTPD (308507999): pulmonary surfactant-associated protein D [K10068]
* CLEC7A (308501568): C-type lectin domain family 7 member A [K10074]
* FCN2 (308504679): ficolin [K10104]
* TLR6 (308499969): toll-like receptor 6 [K10169]
* DYNC1H1 (308497291): dynein cytoplasmic 1 heavy chain [K10413]
* DYNC1I2 (308498598): dynein cytoplasmic 1 intermediate chain [K10415]
* DYNC1I1 (308510328): dynein cytoplasmic 1 intermediate chain [K10415]
* DYNLL2 (308488275): dynein light chain LC8-type [K10418]
* DYNLL1 (308492287): dynein light chain LC8-type [K10418]
* LOC308492875 (308492875): dynein light chain LC8-type [K10418]
* LOC308498775 (308498775): dynein light chain LC8-type [K10418]
* DYNLRB2 (308489820): dynein light chain roadblock-type [K10419]
* DYNLT1 (308491487): dynein light chain Tctex-type 1/3 [K10420]
* DYNLT3 (308494702): dynein light chain Tctex-type 1/3 [K10420]
* DCTN3 (308505149): dynactin 3 [K10425]
* DCTN4 (308491909): dynactin 4 [K10426]
* DCTN5 (308493819): dynactin 5 [K10427]
* LOC308491091 (308491091): dynactin 6 [K10428]
* DCTN6 (308496796): dynactin 6 [K10428]
* ANPEP (308494154): aminopeptidase N [K11140; EC 3.4.11.2]
* HGS (308488439): hepatocyte growth factor-regulated tyrosine kinase substrate [K12182]
* EEA1 (308502501): early endosome antigen 1 [K12478]
* NOS1 (308492266): nitric-oxide synthase, brain [K13240; EC 1.14.13.39]
* STX4 (308493738): syntaxin 4 [K13502]
* VAMP2 (308489165): vesicle-associated membrane protein 2 [K13504]
* STX12 (308501457): syntaxin 12/13 [K13813]
* CORO1A (308493850): coronin-1A [K13882]
* RILP (308489117): Rab-interacting lysosomal protein [K13883]
* SCARB1 (308492368): scavenger receptor class B, member 1 [K13885]
* ACTR1B (308506067): centractin [K16575]
* ACTR1A (308507835): centractin [K16575]
* THBS1 (308498233): thrombospondin 1 [K16857]
* LTF (308507432): lactotransferrin [K17283; EC 3.4.21.-]
* ATG16L1 (308499334): autophagy-related protein 16-1 [K17890]
* RUBCN (308508801): run domain Beclin-1 interacting and cysteine-rich containing protein [K19330]
* RABGEF1 (308499518): Rab5 GDP/GTP exchange factor [K20131]
* OSBPL2 (308490794): oxysterol-binding protein-related protein 1/2 [K20174]
* OSBPL1A (308509974): oxysterol-binding protein-related protein 1/2 [K20174]
* VPS11 (308503375): vacuolar protein sorting-associated protein 11 [K20179]
* VPS16 (308491323): vacuolar protein sorting-associated protein 16 [K20180]
* VPS18 (308498465): vacuolar protein sorting-associated protein 18 [K20181]
* VPS33A (308492380): vacuolar protein sorting-associated protein 33A [K20182]
* VPS39 (308498021): Vam6/Vps39-like protein vacuolar protein sorting-associated protein 39 [K20183]
* VPS41 (308510529): vacuolar protein sorting-associated protein 41 [K20184]
* MON1B (308490537): vacuolar fusion protein MON1 [K20195]
* MON1A (308507314): vacuolar fusion protein MON1 [K20195]
* ATG16L2 (308504437): autophagy-related protein 16-2 [K20868]
* CYBB (308494742): NADPH oxidase 2 [K21421; EC 1.-.-.-]
* HVCN1 (308492054): voltage-gated hydrogen channel 1 [K22644]
* BPI (308491147): bactericidal permeability-increasing protein [K25374]
* CCZ1 (308491527): vacuolar fusion protein CCZ1, animal type [K27045]
